Transport, extracellular in Polaromonas jejuensis NBRC 106434
Subsystem of EMBL GEMs Polaromonas jejuensis NBRC 106434, a genome-scale metabolic model of Polaromonas jejuensis NBRC 106434. It holds 29 reactions and 14 genes.
The model file names no subsystems; reactions are grouped by the subsystem or pathway that their identifiers have in BiGG, VMH, KEGG or MetaCyc, so a group may be only a fragment of its pathway.

- Acetaldehyde [extracellular space] <-> Acetaldehyde [cytosol]. Acetaldehyde reversible transport, spontaneous (no gene).
- D Arabinose [extracellular space] <-> D Arabinose [cytosol]. D arabinose reversible transport, no gene assigned.
- L-Aspartate [extracellular space] + 2 H+ [extracellular space] -> L-Aspartate [cytosol] + 2 H+ [cytosol]. Aspartate transport via proton symport (2 H), encoded by WP_068833718.1.
- Benzoate [extracellular space] <-> Benzoate [cytosol]. Benzoate transport (diffusion), spontaneous (no gene).
- 1,5-Diaminopentane [cytosol] + H+ [extracellular space] + L-Lysine [extracellular space] -> H+ [cytosol] + L-Lysine [cytosol] + 1,5-Diaminopentane [extracellular space]. Lysine/Cadaverine antiporter, no gene assigned.
- CO2 [extracellular space] <-> CO2 [cytosol]. CO2 transporter via diffusion, spontaneous (no gene).
- H+ [extracellular space] + D-Lactate [extracellular space] <-> H+ [cytosol] + D-Lactate [cytosol]. D lactate transport via proton symport, encoded by WP_068833759.1.
- Fumarate [extracellular space] + 2 H+ [extracellular space] -> Fumarate [cytosol] + 2 H+ [cytosol]. Fumarate transport via proton symport (2 H), encoded by WP_068833718.1.
- D-Glyceraldehyde [extracellular space] <-> D-Glyceraldehyde [cytosol]. Glyceraldehyde facilitated diffusion, encoded by WP_068832436.1.
- Glycolate [extracellular space] + H+ [extracellular space] <-> Glycolate [cytosol] + H+ [cytosol]. Glycolate transport via proton symport, reversible, encoded by WP_068833759.1.
- Glycerol [cytosol] <-> Glycerol [extracellular space]. Glycerol transport via channel, encoded by WP_068832436.1.
- H2O [extracellular space] <-> H2O [cytosol]. H2O transport via diffusion, encoded by WP_068832436.1 (can also be spontaneous).
- Hydrogen sulfide [extracellular space] <-> Hydrogen sulfide [cytosol]. H2St, spontaneous (no gene).
- H+ [extracellular space] + L-Idonate [extracellular space] <-> H+ [cytosol] + L-Idonate [cytosol]. L-idonate transport via proton symport, reversible (EC 3.6.3), no gene assigned.
- H+ [extracellular space] + L-Lactate [extracellular space] <-> H+ [cytosol] + L-Lactate [cytosol]. L lactate reversible transport via proton symport, encoded by WP_068831433.1 or WP_068833759.1.
- 2 H+ [extracellular space] + L-Malate [extracellular space] -> 2 H+ [cytosol] + L-Malate [cytosol]. Malate transport via proton symport (2 H), encoded by WP_068833718.1.
- H+ [extracellular space] + Melibiose [extracellular space] -> H+ [cytosol] + Melibiose [cytosol]. Melibiose transport in via symport, no gene assigned.
- Sodium [cytosol] + H+ [extracellular space] -> H+ [cytosol] + Sodium [extracellular space]. Sodium proton antiporter  HNA is 11, encoded by WP_068834283.1 or WP_068834286.1 or WP_068834287.1 or WP_068834288.1 or WP_084389557.1.
- Ammonium [extracellular space] <-> Ammonium [cytosol]. Ammonia reversible transport, encoded by WP_068835223.1 (can also be spontaneous).
- Nitric oxide [extracellular space] <-> Nitric oxide [cytosol]. NO transport (diffusion), no gene assigned.
- O2 [extracellular space] <-> O2 [cytosol]. O2 transport  diffusion, spontaneous (no gene).
- H+ [extracellular space] + Phosphate [extracellular space] <-> H+ [cytosol] + Phosphate [cytosol]. Phosphate reversible transport via symport, encoded by WP_068833526.1.
- H+ [extracellular space] + L-Proline [extracellular space] <-> H+ [cytosol] + L-Proline [cytosol]. L proline reversible transport via proton symport, encoded by WP_068835075.1.
- Pyridoxine [extracellular space] <-> Pyridoxine [cytosol]. Pyridoxine transport via diffusion, no gene assigned.
- H+ [extracellular space] + Pyruvate [extracellular space] <-> H+ [cytosol] + Pyruvate [cytosol]. Pyruvate transport in via proton symport, encoded by WP_068831433.1.
- Spermidine [cytosol] + H+ [extracellular space] -> H+ [cytosol] + Spermidine [extracellular space]. Spermidine transport out via proton antiport, encoded by WP_068835850.1.
- 2 H+ [extracellular space] + Succinate [extracellular space] -> 2 H+ [cytosol] + Succinate [cytosol]. Succinate transport via proton symport (2 H), encoded by WP_068833718.1.
- H+ [extracellular space] + Succinate [extracellular space] <-> H+ [cytosol] + Succinate [cytosol]. Succinate transport via proton symport, encoded by WP_068832150.1.
- Urea [extracellular space] <-> Urea [cytosol]. Urea transport via facilitate diffusion, encoded by WP_068832436.1.

Genes: WP_068833718.1, WP_068833759.1, WP_068832436.1, WP_068831433.1, WP_068834283.1, WP_068834286.1, WP_068834287.1, WP_068834288.1, WP_084389557.1, WP_068835223.1, WP_068833526.1, WP_068835075.1, WP_068835850.1, WP_068832150.1